A KEGG organism pathway
Organism: Aotus nancymaae (Ma's night monkey) (Eukaryotes > Animals > Mammals > Primates)
Genes are placed on KEGG's reference pathway by orthology. The organism may not use every step.

[Interactions and regulation (reference wiring, genes placed by orthology)]
* KL inhibits INSR and IRS1/IRS2/IRS4.
* INSR activates IRS1/IRS2/IRS4.
* IRS1/IRS2/IRS4 activates PIK3CB group (PIK3CB, PIK3CA, PIK3CD, PIK3R3, PIK3R2, PIK3R1).
* PIK3CB group activates Phosphatidylinositol-3,4,5-trisphosphate.
* Phosphatidylinositol-3,4,5-trisphosphate activates AKT3/AKT2/AKT1.
* AKT3/AKT2/AKT1 activates ADCY1 group (ADCY1, ADCY2, ADCY3, ADCY4, ADCY5, ADCY6, ADCY7, ADCY8, ADCY9).
* AKT3/AKT2/AKT1 activates MTOR/RPTOR/AKT1S1 by phosphorylation.
* AKT3/AKT2/AKT1 inhibits the complex of TSC2 + TSC1.
* AKT3/AKT2/AKT1 inhibits FOXO1/FOXO3 by phosphorylation.
* ADCY1 group activates 3',5'-Cyclic AMP.
* 3',5'-Cyclic AMP activates PRKACB group (PRKACB, PRKACG, PRKACA, 105718960 [PKA], 105731947 [PKA]).
* PRKACB group inhibits FOXO1/FOXO3 by phosphorylation.
* PRKACB group induces expression of EHMT2/EHMT1.
* FOXO1/FOXO3 induces expression of SOD2, CAT and ATG5.
* The complex of TSC2 + TSC1 inhibits RHEB.
* RHEB activates MTOR/RPTOR/AKT1S1.
* MTOR/RPTOR/AKT1S1 activates RPS6KB1/RPS6KB2/105707993 [RPS6KB] by phosphorylation.
* MTOR/RPTOR/AKT1S1 inhibits the complex of ULK1 + RB1CC1 + ATG13 + ATG101 and EIF4EBP1 by phosphorylation.
* EIF4EBP1 inhibits EIF4E2 group (EIF4E2, EIF4E1B, EIF4E, 105732933 [EIF4E], 105733600 [EIF4E], 135274883 [EIF4E]).
* INS activates INSR.
* IGF1 activates IGF1R.
* IGF1R activates HRAS group (HRAS, KRAS, NRAS, 105730743 [NRAS]).
* HRAS group activates PIK3CB group.
* KL inhibits IGF1R.
* Sirolimus activates MTOR/RPTOR/AKT1S1.
* ADIPOQ activates ADIPOR1/ADIPOR2.
* ADIPOR1/ADIPOR2 activates APPL1.
* APPL1 activates Calcium cation.
* Calcium cation activates CAMKK2.
* CAMKK2 activates PRKAA2 group (PRKAA2, PRKAA1, PRKAB1, PRKAB2, PRKAG1, PRKAG2, PRKAG3, 105721899 [PRKAG], 105723719 [PRKAG]) and CAMK4 by phosphorylation.
* PRKAA2 group activates the complex of TSC2 + TSC1 by phosphorylation.
* PRKAA2 group activates NAD+.
* PRKAA2 group inhibits MTOR/RPTOR/AKT1S1.
* PRKAA2 group activates FOXO1/FOXO3.
* NAD+ activates SIRT1.
* SIRT1 activates PPARGC1A and FOXO1/FOXO3.
* SIRT1 inhibits BAX, TP53, NFKB1/RELA and PPARG.
* CAMK4 indirectly induces expression of PPARGC1A.
* Metformin indirectly activates PRKAA2 group.
* Metformin indirectly inhibits MTOR/RPTOR/AKT1S1.
* AMP indirectly activates STK11.
* STK11 activates PRKAA2 group by phosphorylation.
* TP53 induces expression of SESN1/SESN3/SESN2.
* SESN1/SESN3/SESN2 activates PRKAA2 group.
* Resveratrol indirectly activates SIRT1.

[Genes]
* PIK3CB (105716473): phosphatidylinositol 4,5-bisphosphate 3-kinase catalytic subunit beta isoform isoform X1 [K00922; EC 2.7.1.153]
* PIK3CA (105730820): phosphatidylinositol 4,5-bisphosphate 3-kinase catalytic subunit alpha isoform isoform X1 [K00922; EC 2.7.1.153]
* PIK3CD (105731758): phosphatidylinositol 4,5-bisphosphate 3-kinase catalytic subunit delta isoform isoform X1 [K00922; EC 2.7.1.153]
* BAX (105724093): (RefSeq) apoptosis regulator BAX isoform X1 [K02159]
* NFKB1 (105706284): nuclear factor NF-kappa-B p105 subunit [K02580]
* PIK3R3 (105705018): phosphatidylinositol 3-kinase regulatory subunit gamma isoform X1 [K02649]
* PIK3R2 (105711016): phosphatidylinositol 3-kinase regulatory subunit beta isoform X1 [K02649]
* PIK3R1 (105723946): phosphatidylinositol 3-kinase regulatory subunit alpha isoform X1 [K02649]
* HRAS (105719851): (RefSeq) GTPase HRas [K02833]
* EIF4E2 (105704751): translation initiation factor 4E [K03259]
* EIF4E1B (105726794): translation initiation factor 4E [K03259]
* EIF4E (105732631): translation initiation factor 4E [K03259]
* 105732933: translation initiation factor 4E [K03259]
* 105733600: translation initiation factor 4E [K03259]
* 135274883: translation initiation factor 4E [K03259]
* CAT (105717268): catalase [K03781; EC 1.11.1.6]
* PRKACB (105710314): cAMP-dependent protein kinase catalytic subunit beta isoform X1 [K04345; EC 2.7.11.11]
* PRKACG (105718555): LOW QUALITY PROTEIN: cAMP-dependent protein kinase catalytic subunit gamma [K04345; EC 2.7.11.11]
* 105718960: protein kinase A [K04345; EC 2.7.11.11]
* PRKACA (105720944): cAMP-dependent protein kinase catalytic subunit alpha isoform X1 [K04345; EC 2.7.11.11]
* 105731947: protein kinase A [K04345; EC 2.7.11.11]
* ATF4 (105721811): cyclic AMP-dependent transcription factor ATF-4 [K04374]
* ATF2 (105730599): cyclic AMP-dependent transcription factor ATF-2 [K04450]
* TP53 (105720742): tumor protein p53 [K04451]
* AKT3 (105711102): RAC serine/threonine-protein kinase [K04456; EC 2.7.11.1]
* AKT2 (105723415): RAC serine/threonine-protein kinase [K04456; EC 2.7.11.1]
* AKT1 (105730139): RAC serine/threonine-protein kinase [K04456; EC 2.7.11.1]
* INS (105719893): insulin [K04526]
* INSR (105705813): insulin receptor [K04527; EC 2.7.10.1]
* SOD2 (105716596): superoxide dismutase, Fe-Mn family [K04564; EC 1.15.1.1]
* 105707993: ribosomal protein S6 kinase beta [K04688; EC 2.7.11.1]
* RPS6KB1 (105712459): ribosomal protein S6 kinase beta [K04688; EC 2.7.11.1]
* RPS6KB2 (105717614): ribosomal protein S6 kinase beta [K04688; EC 2.7.11.1]
* RELA (105724416): transcription factor p65 [K04735]
* IGF1R (105707635): insulin-like growth factor 1 receptor [K05087; EC 2.7.10.1]
* IGF1 (105728706): insulin-like growth factor I isoform X1 [K05459]
* CAMK4 (105731963): calcium/calmodulin-dependent protein kinase IV [K05869; EC 2.7.11.17]
* CREB1 (105712804): cyclic AMP-responsive element-binding protein 1 [K05870]
* IRS2 (105709100): insulin receptor substrate 2 [K07187]
* PRKAA2 (105710202): (RefSeq) 5'-AMP-activated protein kinase catalytic subunit alpha-2 [K07198; EC 2.7.11.31]
* PRKAA1 (105722415): (RefSeq) 5'-AMP-activated protein kinase catalytic subunit alpha-1 isoform X1 [K07198; EC 2.7.11.31]
* PRKAB1 (105728555): 5'-AMP-activated protein kinase, regulatory beta subunit [K07199]
* PRKAB2 (105730647): 5'-AMP-activated protein kinase, regulatory beta subunit [K07199]
* PRKAG1 (105709381): 5'-AMP-activated protein kinase, regulatory gamma subunit [K07200]
* PRKAG2 (105711203): 5'-AMP-activated protein kinase, regulatory gamma subunit [K07200]
* PRKAG3 (105712888): 5'-AMP-activated protein kinase, regulatory gamma subunit [K07200]
* 105721899: 5'-AMP-activated protein kinase, regulatory gamma subunit [K07200]
* 105723719: 5'-AMP-activated protein kinase, regulatory gamma subunit [K07200]
* FOXO1 (105729189): forkhead box protein O1 [K07201]
* PPARGC1A (105730910): alpha peroxisome proliferator-activated receptor gamma coactivator 1-alpha [K07202]
* MTOR (105731780): (RefSeq) serine/threonine-protein kinase mTOR [K07203; EC 2.7.11.1]
* RPTOR (105717526): (RefSeq) regulatory-associated protein of mTOR isoform X1 [K07204]
* EIF4EBP1 (105733522): eukaryotic translation initiation factor 4E binding protein 1 [K07205]
* TSC1 (105721089): tuberous sclerosis 1 [K07206]
* TSC2 (105709739): tuberous sclerosis 2 [K07207]
* RHEB (105710522): Ras homolog enriched in brain [K07208]
* ADIPOQ (105729895): adiponectin [K07296]
* ADIPOR1 (105722166): adiponectin receptor [K07297]
* ADIPOR2 (105733739): adiponectin receptor [K07297]
* STK11 (105705962): serine/threonine-protein kinase 11 [K07298; EC 2.7.11.1]
* CAMKK2 (105728810): calcium/calmodulin-dependent protein kinase kinase 2 [K07359; EC 2.7.11.17]
* KRAS (105720562): (RefSeq) GTPase KRas isoform X1 [K07827]
* NRAS (105727008): (RefSeq) GTPase NRas isoform X1 [K07828]
* 105730743: GTPase HRas-like [K07828]
* ADCY1 (105721461): adenylate cyclase type 1 [K08041; EC 4.6.1.1]
* ADCY2 (105732981): adenylate cyclase type 2 [K08042; EC 4.6.1.1]
* ADCY3 (105717935): adenylate cyclase type 3 isoform X1 [K08043; EC 4.6.1.1]
* ADCY4 (105727843): adenylate cyclase type 4 isoform X1 [K08044; EC 4.6.1.1]
* ADCY5 (105733651): adenylate cyclase type 5 isoform X2 [K08045; EC 4.6.1.1]
* ADCY6 (105709451): adenylate cyclase type 6 isoform X3 [K08046; EC 4.6.1.1]
* ADCY7 (105730804): adenylate cyclase type 7 [K08047; EC 4.6.1.1]
* ADCY8 (105723783): adenylate cyclase type 8 isoform X1 [K08048; EC 4.6.1.1]
* ADCY9 (105709814): adenylate cyclase type 9 isoform X1 [K08049; EC 4.6.1.1]
* ATG13 (105717333): (RefSeq) autophagy-related protein 13 isoform X1 [K08331]
* ATG5 (105707474): (RefSeq) autophagy protein 5 isoform X1 [K08339]
* PPARG (105730772): peroxisome proliferator-activated receptor gamma [K08530]
* APPL1 (105722941): (RefSeq) DCC-interacting protein 13-alpha isoform X1 [K08733]
* CREB5 (105713960): cyclic AMP-responsive element-binding protein 5 [K09047]
* CREB3L3 (105705836): cyclic AMP-responsive element-binding protein 3 [K09048]
* CREB3L1 (105717325): cyclic AMP-responsive element-binding protein 3 [K09048]
* CREB3 (105724596): cyclic AMP-responsive element-binding protein 3 [K09048]
* CREB3L2 (105726304): cyclic AMP-responsive element-binding protein 3 [K09048]
* CREB3L4 (105733619): cyclic AMP-responsive element-binding protein 3 [K09048]
* ATF6B (105706381): cyclic AMP-dependent transcription factor ATF-6 beta [K09049]
* FOXO3 (105707455): forkhead box protein O3 [K09408]
* SESN1 (105707447): sestrin 1/3 [K10141]
* SESN3 (105718879): sestrin 1/3 [K10141]
* SIRT1 (105716686): NAD-dependent protein deacetylase sirtuin 1 [K11411; EC 2.3.1.286]
* EHMT2 (105706370): [histone H3]-lysine9 N-trimethyltransferase EHMT [K11420; EC 2.1.1.355]
* EHMT1 (105712231): [histone H3]-lysine9 N-trimethyltransferase EHMT [K11420; EC 2.1.1.355]
* KL (105726176): (RefSeq) klotho [K14756; EC 3.2.1.31]
* IRS1 (105712891): insulin receptor substrate 1 [K16172]
* AKT1S1 (105723240): (RefSeq) proline-rich AKT1 substrate 1 [K16184]
* IRS4 (105716928): insulin receptor substrate 4 [K17446]
* RB1CC1 (105710547): (RefSeq) RB1-inducible coiled-coil protein 1 isoform X1 [K17589]
* ATG101 (105715820): (RefSeq) autophagy-related protein 101 [K19730]
* SESN2 (105708603): sestrin 2 [K20394]
* ULK1 (105705163): (RefSeq) serine/threonine-protein kinase ULK1 [K21357; EC 2.7.11.1]

The pathway described above: Longevity regulating pathway - Aotus nancymaae (Ma's night monkey)
KEGG pathway anan04211
Class: Organismal Systems > Aging

Regulation of longevity depends on genetic and environmental factors. Caloric restriction (CR), that is limiting food intake, is recognized in mammals as the best characterized and most reproducible strategy for extending lifespan. Four pathways have been implicated in mediating the CR effect. These are the insulin like growth factor (IGF-1)/insulin signaling pathway, the sirtuin pathway, the adenosine monophosphate (AMP) activated protein kinase (AMPK) pathway and the target of rapamycin (TOR) pathway. The collective response of these pathways to CR is believed to promote cellular fitness and ultimately longevity via activation of autophagy, stress defense mechanisms, and survival pathways while attenuating proinflammatory mediators and cellular growth. Furthermore, there is evidence supporting that life span extension can be achieved with pharmacologic agents that mimic the effects of caloric restriction, such as rapamycin, via mTOR signaling blockade, resveratrol, by activating SIRT1 activity, and metformin, which seems to be a robust stimulator of AMPK activity. As an aging suppressor, Klotho is an important molecule in aging processes and its overexpression results in longevity.
